Pathway: Valine, leucine and isoleucine biosynthesis - Pasteurella dagmatis
KEGG pathway pdag00290
Organism: Pasteurella dagmatis (Prokaryotes > Bacteria > other Gammaproteobacteria > Pasteurella)
Derived from the reference map by orthology, which does not show that the pathway is active here.
Class: Metabolism > Amino acid metabolism

## Valine/isoleucine biosynthesis, pyruvate => valine / 2-oxobutanoate => isoleucine (module M00019, complete in this genome)
(1) Pyruvate => (S)-2-Acetolactate. (S)-2-Acetolactate + CO2 <=> 2 Pyruvate (R00226, EC 2.2.1.6). Catalysed by acetolactate synthase I/II/III large subunit: ilvI (4362423_01064), ilvG (4362423_01663); acetolactate synthase I/III small subunit: ilvH (4362423_01063); acetolactate synthase II small subunit: ilvM (4362423_01664).
(2) (S)-2-Acetolactate <=> 3-Hydroxy-3-methyl-2-oxobutanoic acid (R05071, EC 1.1.1.86). Catalysed by ketol-acid reductoisomerase: ilvC (4362423_01604).
(3) 3-Hydroxy-3-methyl-2-oxobutanoic acid <=> (R)-2,3-Dihydroxy-3-methylbutanoate. (R)-2,3-Dihydroxy-3-methylbutanoate + NADP+ <=> 3-Hydroxy-3-methyl-2-oxobutanoic acid + NADPH + H+ (R04440, EC 1.1.1.86). Catalysed by ketol-acid reductoisomerase: ilvC.
- Alternative to steps 2-3: (S)-2-Acetolactate => (R)-2,3-Dihydroxy-3-methylbutanoate. (R)-2,3-Dihydroxy-3-methylbutanoate + NADP+ <=> (S)-2-Acetolactate + NADPH + H+ (R04439, EC 1.1.1.86). Catalysed by ketol-acid reductoisomerase: ilvC.
(4) (R)-2,3-Dihydroxy-3-methylbutanoate => 3-Methyl-2-oxobutanoic acid. (R)-2,3-Dihydroxy-3-methylbutanoate <=> 3-Methyl-2-oxobutanoic acid + H2O (R04441, EC 4.2.1.9). Catalysed by dihydroxy-acid dehydratase: ilvD (4362423_01667).
(5) 3-Methyl-2-oxobutanoic acid => L-Valine. L-Valine + 2-Oxoglutarate <=> 3-Methyl-2-oxobutanoic acid + L-Glutamate (R01214, EC 2.6.1.42). Catalysed by branched-chain amino acid aminotransferase: ilvE (4362423_00907).
(6) New starting compound: 2-Oxobutanoate => (S)-2-Aceto-2-hydroxybutanoate. Pyruvate + 2-Oxobutanoate <=> (S)-2-Aceto-2-hydroxybutanoate + CO2 (R08648, EC 2.2.1.6). Catalysed by acetolactate synthase I/II/III large subunit: ilvI, ilvG; acetolactate synthase I/III small subunit: ilvH; acetolactate synthase II small subunit: ilvM.
(7) (S)-2-Aceto-2-hydroxybutanoate <=> (R)-3-Hydroxy-3-methyl-2-oxopentanoate (R05069, EC 1.1.1.86). Catalysed by ketol-acid reductoisomerase: ilvC.
(8) (R)-3-Hydroxy-3-methyl-2-oxopentanoate <=> (R)-2,3-Dihydroxy-3-methylpentanoate. (R)-2,3-Dihydroxy-3-methylpentanoate + NADP+ <=> (R)-3-Hydroxy-3-methyl-2-oxopentanoate + NADPH + H+ (R05068, EC 1.1.1.86). Catalysed by ketol-acid reductoisomerase: ilvC.
(9) (R)-2,3-Dihydroxy-3-methylpentanoate => (S)-3-Methyl-2-oxopentanoic acid. (R)-2,3-Dihydroxy-3-methylpentanoate <=> (S)-3-Methyl-2-oxopentanoic acid + H2O (R05070, EC 4.2.1.9). Catalysed by dihydroxy-acid dehydratase: ilvD.
(10) (S)-3-Methyl-2-oxopentanoic acid => L-Isoleucine. L-Isoleucine + 2-Oxoglutarate <=> (S)-3-Methyl-2-oxopentanoic acid + L-Glutamate (R02199, EC 2.6.1.42). Catalysed by branched-chain amino acid aminotransferase: ilvE.

## Leucine biosynthesis, 2-oxoisovalerate => 2-oxoisocaproate (module M00432, complete in this genome)
(1) 3-Methyl-2-oxobutanoic acid + Acetyl-CoA => alpha-Isopropylmalate. alpha-Isopropylmalate + CoA <=> Acetyl-CoA + 3-Methyl-2-oxobutanoic acid + H2O (R01213, EC 2.3.3.13). Catalysed by 2-isopropylmalate synthase: leuA (4362423_00120).
(2) alpha-Isopropylmalate <=> (2R,3S)-3-Isopropylmalate. alpha-Isopropylmalate <=> 2-Isopropylmaleate + H2O (R03968, EC 4.2.1.33). Catalysed by 3-isopropylmalate/(R)-2-methylmalate dehydratase large subunit: leuC (4362423_00118); 3-isopropylmalate/(R)-2-methylmalate dehydratase small subunit: leuD (4362423_00117). Then: (2R,3S)-3-Isopropylmalate <=> 2-Isopropylmaleate + H2O (R04001, EC 4.2.1.33). Catalysed by 3-isopropylmalate/(R)-2-methylmalate dehydratase large subunit: leuC; 3-isopropylmalate/(R)-2-methylmalate dehydratase small subunit: leuD.
(3) (2R,3S)-3-Isopropylmalate => 4-Methyl-2-oxopentanoate. (2R,3S)-3-Isopropylmalate + NAD+ <=> (2S)-2-Isopropyl-3-oxosuccinate + NADH + H+ (R04426, EC 1.1.1.85). Catalysed by 3-isopropylmalate dehydrogenase: leuB (4362423_00119). Then: 4-Methyl-2-oxopentanoate + CO2 <=> (2S)-2-Isopropyl-3-oxosuccinate (R01652). Non-enzymatic.

## Isoleucine biosynthesis, pyruvate => 2-oxobutanoate (module M00535, partly present)
(1) Pyruvate => (R)-2-Methylmalate. Reaction R07399. No gene is listed for this step.
(2) (R)-2-Methylmalate => 2-Methylmaleate. (R)-2-Methylmalate <=> 2-Methylmaleate + H2O (R03896, EC 4.2.1.35). Catalysed by 3-isopropylmalate/(R)-2-methylmalate dehydratase large subunit: leuC; 3-isopropylmalate/(R)-2-methylmalate dehydratase small subunit: leuD.
(3) 2-Methylmaleate => D-erythro-3-Methylmalate. 2-Methylmaleate + H2O <=> D-erythro-3-Methylmalate (R03898, EC 4.2.1.35). Catalysed by 3-isopropylmalate/(R)-2-methylmalate dehydratase large subunit: leuC; 3-isopropylmalate/(R)-2-methylmalate dehydratase small subunit: leuD.
(4) D-erythro-3-Methylmalate => 2-Oxobutanoate. 2-Oxobutanoate + CO2 + NADH + H+ <=> D-erythro-3-Methylmalate + NAD+ (R00994, EC 1.1.1.85). Catalysed by 3-isopropylmalate dehydrogenase: leuB.

## Further reactions
- L-Threonine => 2-Oxobutanoate. L-Threonine <=> 2-Oxobutanoate + Ammonia (R00996, EC 4.3.1.19). Catalysed by threonine dehydratase: ilvA (4362423_01668).
- 3-Methyl-2-oxobutanoic acid <=> L-Valine. L-Valine + Pyruvate <=> 3-Methyl-2-oxobutanoic acid + L-Alanine (R01215, EC 2.6.1.66). Catalysed by alanine-synthesizing transaminase: 4362423_00348.
- L-Leucine <=> 4-Methyl-2-oxopentanoate. L-Leucine + 2-Oxoglutarate <=> 4-Methyl-2-oxopentanoate + L-Glutamate (R01090, EC 2.6.1.42). Catalysed by branched-chain amino acid aminotransferase: ilvE.

## Modules complete in this genome
- Valine/isoleucine biosynthesis, pyruvate => valine / 2-oxobutanoate => isoleucine (M00019)
- Isoleucine biosynthesis, threonine => 2-oxobutanoate => isoleucine (M00570)
- Leucine biosynthesis, 2-oxoisovalerate => 2-oxoisocaproate (M00432)
